Path2Models BMID000000142730: Lipoic acid metabolism
Organism: Synergistetes bacterium SGP1
2 reactions and 1 gene.
The model assigns no subsystems; reactions are grouped by the KEGG pathway of their KEGG reaction, so a group may be only a fragment of its pathway. Arrows are two-way because the pipeline did not curate directions.

- 2 5'-deoxyadenosine + 2 L-methionine zwitterion + Lipoyl-[acp] <-> 2 S-adenosyl-L-methionine + 2 a sulfur acceptor + octanoyl-[acyl-carrier protein] in the intracellular. octanoyl-[acp]:sulfur sulfurtransferase (EC 2.8.1.8), encoded by SY1_04200.
- 2 5'-deoxyadenosine + 2 L-methionine zwitterion + a [lipoyl-carrier protein] N6-lipoyl-L-lysine <-> 2 S-adenosyl-L-methionine + Protein N6-(octanoyl)lysine + 2 a sulfur acceptor in the intracellular. protein N6-(octanoyl)lysine:sulfur sulfurtransferase (EC 2.8.1.8), encoded by SY1_04200.